Methionine biosynthesis in Sporolactobacillus terrae DRG1

Genome GCF_004014985.1 (Bacilli); 7 of 10 orthologous groups present.

- ThrA, Homoserine dehydrogenase (COG0460; EC 1.1.1.3): C0679_RS05105 (WP_028976006.1, 428 aa)
  (1) L-homoserine + NAD(+) = L-aspartate 4-semialdehyde + NADH + H(+). (2) L-homoserine + NADP(+) = L-aspartate 4-semialdehyde + NADPH + H(+)
- MetA, Homoserine O-succinyltransferase (COG1897; EC 2.3.1.46): C0679_RS07915 (WP_028975613.1, 302 aa)
  L-homoserine + succinyl-CoA = O-succinyl-L-homoserine + CoA
- MetC, Cystathionine gamma-synthase (COG0626; EC 2.5.1.48): C0679_RS03000 (WP_051577751.1, 395 aa), C0679_RS03025 (WP_232057199.1, 401 aa), C0679_RS09470 (WP_128167330.1, 377 aa), C0679_RS12450 (WP_128167002.1, 385 aa), C0679_RS13535 (WP_128167169.1, 395 aa), C0679_RS13540 (WP_128167172.1, 373 aa)
  O-succinyl-L-homoserine + L-cysteine = L,L-cystathionine + succinate + H(+)
- MET17, O-acetylhomoserine sulfhydrylase (COG2873; EC 2.5.1.49): C0679_RS12435 (WP_128166998.1, 436 aa), C0679_RS14765 (WP_028978105.1, 434 aa)
  O-acetyl-L-homoserine + methanethiol = L-methionine + acetate + H(+)
- MetE, Methionine synthase II (cobalamin-independent) (COG0620; EC 2.1.1.14): C0679_RS04940 (WP_028975976.1, 375 aa), C0679_RS10900 (WP_028975952.1, 768 aa)
  5-methyltetrahydropteroyltri-L-glutamate + L-homocysteine = tetrahydropteroyltri-L-glutamate + L-methionine
- MetH1, Methionine synthase I (cobalamin-dependent), methyltransferase domain (COG0646; EC 2.1.1.13): C0679_RS13530 (WP_028983422.1, 620 aa)
  (6S)-5-methyl-5,6,7,8-tetrahydrofolate + L-homocysteine = (6S)-5,6,7,8-tetrahydrofolate + L-methionine
- MetK, S-adenosylmethionine synthetase (COG0192; EC 2.5.1.6): C0679_RS10520 (WP_028976384.1, 406 aa)
  L-methionine + ATP + H2O = S-adenosyl-L-methionine + phosphate + diphosphate
Not found in this genome: MET2 (COG2021), MetH2 (COG1410), MetK2 (COG1812)
